A KEGG organism pathway
Organism: Hymenobacter monticola (Prokaryotes > Bacteria > Bacteroidota > Hymenobacter)
The steps and any description are KEGG's general ones. This genome's genes are matched to them by orthology.

Reaction sequence 1 (genes listed for only part of it)
(1) Acetyl-CoA + Oxaloacetate <=> Citrate. Citrate + CoA <=> Acetyl-CoA + H2O + Oxaloacetate (R00351, EC 2.3.3.1). Catalysed by citrate synthase: MTP16_15925.
(2) Citrate <=> cis-Aconitate. Citrate <=> cis-Aconitate + H2O (R01325, EC 4.2.1.3). Catalysed by aconitate hydratase: MTP16_14180.
(3) cis-Aconitate <=> Isocitrate. Isocitrate <=> cis-Aconitate + H2O (R01900, EC 4.2.1.3). Catalysed by aconitate hydratase: MTP16_14180.
(4) Isocitrate => Glyoxylate. Reaction R00479. No gene is listed for this step.
(5) Acetyl-CoA + Glyoxylate => (S)-Malate. Reaction R00472 or R00473 then R10612. No gene is listed for this step.
(6) (S)-Malate <=> Oxaloacetate. (S)-Malate + NAD+ <=> Oxaloacetate + NADH + H+ (R00342, EC 1.1.1.37). Catalysed by malate dehydrogenase: mdh (MTP16_12235).

Reaction sequence 2
(1) Propanoyl-CoA => (S)-Methylmalonyl-CoA. ATP + Propanoyl-CoA + HCO3- <=> ADP + Orthophosphate + (S)-Methylmalonyl-CoA (R01859, EC 6.4.1.3). Catalysed by propionyl-CoA carboxylase beta subunit: MTP16_12480.
(2) (S)-Methylmalonyl-CoA => (R)-Methylmalonyl-CoA. (R)-Methylmalonyl-CoA <=> (S)-Methylmalonyl-CoA (R02765, EC 5.1.99.1). Catalysed by methylmalonyl-CoA/ethylmalonyl-CoA epimerase: mce (MTP16_15165).
(3) (R)-Methylmalonyl-CoA <=> Succinyl-CoA (R00833, EC 5.4.99.2). Catalysed by methylmalonyl-CoA mutase: MTP16_23365, scpA (MTP16_23370).

Further reactions
  Acetyl-CoA => Acetoacetyl-CoA. 2 Acetyl-CoA <=> CoA + Acetoacetyl-CoA (R00238, EC 2.3.1.9). Catalysed by acetyl-CoA C-acetyltransferase: MTP16_20000.
  (R)-3-Hydroxybutanoyl-CoA => Crotonoyl-CoA. (R)-3-Hydroxybutanoyl-CoA <=> Crotonoyl-CoA + H2O (R03027, EC 4.2.1.55). Catalysed by 3-hydroxybutyryl-CoA dehydratase: MTP16_20180.
  (2S)-Ethylmalonyl-CoA <=> (2R)-Ethylmalonyl-CoA (R09979, EC 5.1.99.1). Catalysed by methylmalonyl-CoA/ethylmalonyl-CoA epimerase: mce.
  2-Phosphoglycolate => Glycolate. 2-Phosphoglycolate + H2O <=> Glycolate + Orthophosphate (R01334, EC 3.1.3.18). Catalysed by phosphoglycolate phosphatase: MTP16_07840.
  Hydrogen peroxide => Oxygen. 2 Hydrogen peroxide <=> Oxygen + 2 H2O (R00009, EC 1.11.1.6). Catalysed by catalase: MTP16_03235.
  Glycine => L-Serine. 5,10-Methylenetetrahydrofolate + Glycine + H2O <=> Tetrahydrofolate + L-Serine (R00945, EC 2.1.2.1). Catalysed by glycine hydroxymethyltransferase: MTP16_05520.
  Glycine => Ammonia. Glycine + Tetrahydrofolate + NAD+ <=> 5,10-Methylenetetrahydrofolate + Ammonia + CO2 + NADH + H+ (R01221, EC 1.4.1.27). Catalysed by glycine cleavage system P protein (glycine dehydrogenase): gcvP (MTP16_04165); dihydrolipoyl dehydrogenase: lpdA (MTP16_01650), lpdA (MTP16_18460); glycine cleavage system T protein (aminomethyltransferase): gcvT (MTP16_23190); glycine cleavage system H protein: gcvH (MTP16_05235).
  L-Glutamate => L-Glutamine. ATP + L-Glutamate + Ammonia <=> ADP + Orthophosphate + L-Glutamine (R00253, EC 6.3.1.2). Catalysed by glutamine synthetase: MTP16_19035.
  Acetate => Acetyl-CoA. ATP + Acetate + CoA <=> AMP + Diphosphate + Acetyl-CoA (R00235, EC 6.2.1.1). Catalysed by acetyl-CoA synthetase: acs (MTP16_17415).
  4-Hydroxy-2-oxoglutarate <=> Pyruvate + Glyoxylate (R00470, EC 4.1.3.42). Catalysed by 2-dehydro-3-deoxyphosphogluconate aldolase / (4S)-4-hydroxy-2-oxoglutarate aldolase: MTP16_09290, MTP16_11130.
  N-Formylderivatives => Formate. N-Formyl-L-glutamate + H2O <=> Formate + L-Glutamate (R00525, EC 3.5.1.68). Catalysed by N-formylglutamate deformylase: MTP16_18875.
  N-Formylderivatives => Formate. 10-Formyltetrahydrofolate + H2O <=> Formate + Tetrahydrofolate (R00944, EC 3.5.1.10). Catalysed by formyltetrahydrofolate deformylase: purU (MTP16_20730).

The pathway described above: Glyoxylate and dicarboxylate metabolism - Hymenobacter monticola
KEGG pathway hmt00630
Class: Metabolism > Carbohydrate metabolism

Modules complete in this genome
  Glycine cleavage system (M00621)
